One subsystem of AGORA2 Actinomyces naeslundii ERR2221356, a genome-scale metabolic model of Actinomyces naeslundii ERR2221356, version 2.01: 5 reactions and 9 genes.

1. b-galactosidase, EC 3.2.1.23
   H2O + Lactose => D-Galactose + D-glucose  (cytosol)
   Genes: ERR2221356.contigs.RAST.CDS.1644 or ERR2221356.contigs.RAST.CDS.1038 or ERR2221356.contigs.RAST.CDS.1261

2. Galactokinase, EC 2.7.1.6
   ATP + D-Galactose => ADP + D-galactopyranose 1-phosphate + H+  (cytosol)
   Genes: ERR2221356.contigs.RAST.CDS.1717 or ERR2221356.contigs.RAST.CDS.2222

3. UDPglucose-Hexose-1-Phosphate Uridylyltransferase, EC 2.7.7.12
   D-galactopyranose 1-phosphate + UDPglucose <=> D-Glucose 1-phosphate + UDP-D-galactose(2-)  (cytosol)

4. UTP-Glucose-1-Phosphate Uridylyltransferase, EC 2.7.7.9
   D-Glucose 1-phosphate + H+ + UTP <=> Diphosphate + UDPglucose  (cytosol)
   Genes: ERR2221356.contigs.RAST.CDS.1718 or ERR2221356.contigs.RAST.CDS.2386

5. UDPglucose 4-Epimerase, EC 5.1.3.2
   UDPglucose <=> UDP-D-galactose(2-)  (cytosol)
   Genes: ERR2221356.contigs.RAST.CDS.233 or ERR2221356.contigs.RAST.CDS.1096

Subsystem: Galactose metabolism